Organism: Lupinus albus
Source: MapMan bin assignment (PLAZA 5.0)

Genes assigned to this bin (2):
- Lalb_Chr01g0007351
- Lalb_Chr01g0016201

MapMan bin: Protein modification > targeting peptide maturation > mitochondrion > IMP inner mitochondrial membrane signal peptidase heterodimer > component IMP1
Identifier: 18.11.2.1.1
Parent bin: Protein modification > targeting peptide maturation > mitochondrion > IMP inner mitochondrial membrane signal peptidase heterodimer
